DTTP biosynthesis in Tricholomella constricta

Class: Pyrimidine metabolism. Proteins placed by automatic annotation (unreviewed entries).

Member: thymidylate synthase (EC 2.1.1.45). Genes: D9615_006811 (A0A8H5H6U5), D9615_004275 (A0A8H5M5Y1)
  dUMP + (6R)-5,10-methylene-5,6,7,8-tetrahydrofolate = 7,8-dihydrofolate + dTMP [RHEA:12104]
